Organism: Penicillium rubens Wisconsin 54-1255. Proteins placed by automatic annotation (unreviewed entries).

Sub-pathway: acetoacetate from (S)-3-hydroxy-3-methylglutaryl-CoA
Step 1 of 1: hydroxymethylglutaryl-CoA lyase (EC 4.1.3.4). Genes: Pc20g14670 (B6HHF0), Pc21g09480 (B6HNN3)
  (3S)-3-hydroxy-3-methylglutaryl-CoA = acetoacetate + acetyl-CoA [RHEA:24404]

Pathway: (S)-3-hydroxy-3-methylglutaryl-CoA degradation (metabolic intermediate metabolism) in Penicillium rubens Wisconsin 54-1255.
